Pathway: Pyruvate metabolism - Parabacteroides sp. CT06
KEGG pathway parc00620
Organism: Parabacteroides sp. CT06 (Prokaryotes > Bacteria > Bacteroidota > Parabacteroides)
Projected from a reference pathway through KEGG orthologs, so not all of it need apply to this organism.
Class: Metabolism > Carbohydrate metabolism

Pyruvate oxidation, pyruvate => acetyl-CoA (module M00307, complete in this genome)
1. Pyruvate + Thiamin diphosphate => 2-(alpha-Hydroxyethyl)thiamine diphosphate. Reaction R00014. No gene is listed for this step.
2. 2-(alpha-Hydroxyethyl)thiamine diphosphate + Enzyme N6-(lipoyl)lysine => [Dihydrolipoyllysine-residue acetyltransferase] S-acetyldihydrolipoyllysine + Thiamin diphosphate. Reaction R03270. No gene is listed for this step.
3. [Dihydrolipoyllysine-residue acetyltransferase] S-acetyldihydrolipoyllysine <=> Acetyl-CoA + Enzyme N6-(dihydrolipoyl)lysine. Reaction R02569. No gene is listed for this step.
- Alternative to steps 1-3: Pyruvate => Acetyl-CoA. Pyruvate + CoA + NAD+ <=> Acetyl-CoA + CO2 + NADH + H+ (R00209, EC 1.2.1.104). Catalysed by dihydrolipoyl dehydrogenase: lpdA (CI960_07400), lpdA (CI960_21445). Alternatively: 2 Reduced ferredoxin + Acetyl-CoA + CO2 + 2 H+ <=> 2 Oxidized ferredoxin + Pyruvate + CoA (R01196, EC 1.2.7.1, 1.2.7.11). Catalysed by 2-oxoglutarate/2-oxoacid ferredoxin oxidoreductase subunit alpha: CI960_11155, CI960_20265; 2-oxoglutarate/2-oxoacid ferredoxin oxidoreductase subunit beta: CI960_11160, CI960_20260; pyruvate-ferredoxin/flavodoxin oxidoreductase: nifJ (CI960_05425). Alternatively: Pyruvate + CoA + Oxidized flavodoxin <=> Acetyl-CoA + CO2 + Reduced flavodoxin (R10866, EC 1.2.8.1). Catalysed by pyruvate-ferredoxin/flavodoxin oxidoreductase: nifJ.
4. Enzyme N6-(dihydrolipoyl)lysine <=> Enzyme N6-(lipoyl)lysine. Enzyme N6-(dihydrolipoyl)lysine + NAD+ <=> Enzyme N6-(lipoyl)lysine + NADH + H+ (R07618, EC 1.8.1.4). Catalysed by dihydrolipoyl dehydrogenase: lpdA.

Phosphate acetyltransferase-acetate kinase pathway, acetyl-CoA => acetate (module M00579, complete in this genome)
1. Acetyl-CoA <=> Acetyl phosphate. Acetyl-CoA + Orthophosphate <=> CoA + Acetyl phosphate (R00230, EC 2.3.1.8). Catalysed by phosphate acetyltransferase: pta (CI960_22940).
2. Acetyl phosphate <=> Acetate. ATP + Acetate <=> ADP + Acetyl phosphate (R00315, EC 2.7.2.1). Catalysed by acetate kinase: CI960_22945.

CAM (Crassulacean acid metabolism), light (module M00169, complete in this genome)
1. (S)-Malate <=> Pyruvate + CO2. (S)-Malate + NADP+ <=> Pyruvate + CO2 + NADPH + H+ (R00216, EC 1.1.1.40). Catalysed by malate dehydrogenase (oxaloacetate-decarboxylating)(NADP+): CI960_05630.
2. Pyruvate <=> Phosphoenolpyruvate. ATP + Pyruvate + Orthophosphate <=> AMP + Phosphoenolpyruvate + Diphosphate (R00206, EC 2.7.9.1). Catalysed by pyruvate, orthophosphate dikinase: CI960_08875.

Further reactions
- Oxaloacetate <=> (S)-Malate. (S)-Malate + NAD+ <=> Oxaloacetate + NADH + H+ (R00342, EC 1.1.1.37). Catalysed by malate dehydrogenase: CI960_07505, mdh (CI960_13095).
- Phosphoenolpyruvate => Pyruvate. ATP + Pyruvate <=> ADP + Phosphoenolpyruvate (R00200, EC 2.7.1.40). Catalysed by pyruvate kinase: pyk (CI960_22505).
- Acetyl-CoA + Formate <=> Pyruvate. Acetyl-CoA + Formate <=> CoA + Pyruvate (R00212, EC 2.3.1.54). Catalysed by formate C-acetyltransferase: pflB (CI960_23050).
- Acetate <=> Acetyl adenylate. ATP + Acetate <=> Diphosphate + Acetyl adenylate (R00316, EC 6.2.1.1). Catalysed by acetyl-CoA synthetase: CI960_17460.
- Acetyl adenylate <=> Acetyl-CoA. Acetyl adenylate + CoA <=> AMP + Acetyl-CoA (R00236, EC 6.2.1.1). Catalysed by acetyl-CoA synthetase: CI960_17460.
- Pyruvate => Oxaloacetate. ATP + Pyruvate + HCO3- <=> ADP + Orthophosphate + Oxaloacetate (R00344, EC 6.4.1.1). Catalysed by pyruvate carboxylase subunit B: CI960_19645.
- Pyruvate => Acetate. Pyruvate + Ubiquinone + H2O <=> Acetate + Ubiquinol + CO2 (R03145, EC 1.2.5.1). Catalysed by pyruvate dehydrogenase (quinone): CI960_08650.
- Acetyl-CoA => Malonyl-CoA. ATP + Acetyl-CoA + HCO3- <=> ADP + Orthophosphate + Malonyl-CoA (R00742, EC 6.4.1.2). Catalysed by acetyl-CoA carboxylase, biotin carboxylase subunit: accC (CI960_00165), accC (CI960_03490).
- Acetyl-CoA => alpha-Isopropylmalate. alpha-Isopropylmalate + CoA <=> Acetyl-CoA + 3-Methyl-2-oxobutanoic acid + H2O (R01213, EC 2.3.3.13). Catalysed by 2-isopropylmalate synthase: CI960_16755.
- (R)-Lactate => Pyruvate. (R)-Lactate + Acceptor <=> Pyruvate + Reduced acceptor (R00297, EC 1.1.99.6). Catalysed by D-lactate dehydrogenase: CI960_00200.
- (R)-Lactate <=> Pyruvate. (R)-Lactate + NAD+ <=> Pyruvate + NADH + H+ (R00704, EC 1.1.1.28). Catalysed by D-lactate dehydrogenase: CI960_09005.
- Oxaloacetate <=> Phosphoenolpyruvate. ATP + Oxaloacetate <=> ADP + Phosphoenolpyruvate + CO2 (R00341, EC 4.1.1.49). Catalysed by phosphoenolpyruvate carboxykinase (ATP): pckA (CI960_20255).
- Phosphoenolpyruvate => Pyruvate. Nucleoside triphosphate + Pyruvate <=> NDP + Phosphoenolpyruvate (R02320, EC 2.7.1.40). Catalysed by pyruvate kinase: pyk.
- Oxaloacetate => Pyruvate. Oxaloacetate + 2 Sodium cation <=> Pyruvate + CO2 + 2 Sodium cation (R12212, EC 7.2.4.2). Catalysed by oxaloacetate decarboxylase (Na+ extruding) subunit alpha: CI960_06290; oxaloacetate decarboxylase (Na+ extruding) subunit gamma: CI960_19640; carboxybiotin decarboxylase: CI960_19650, CI960_03915.
- (S)-Malate <=> Fumarate. (S)-Malate <=> Fumarate + H2O (R01082, EC 4.2.1.2). Catalysed by fumarate hydratase, class I: CI960_20060; fumarate hydratase subunit alpha: CI960_12835; fumarate hydratase subunit beta: CI960_12840; fumarate hydratase, class II: fumC (CI960_06395).
- (R)-S-Lactoylglutathione => (R)-Lactate. (R)-S-Lactoylglutathione + H2O <=> Glutathione + (R)-Lactate (R01736, EC 3.1.2.6). Catalysed by hydroxyacylglutathione hydrolase: CI960_12670, CI960_21010.
- Methylglyoxal => Pyruvate. Methylglyoxal + NAD+ + H2O <=> Pyruvate + NADH + H+ (R00203, EC 1.2.1.22). Catalysed by lactaldehyde dehydrogenase / glycolaldehyde dehydrogenase: CI960_16860.
- (S)-Lactaldehyde => (S)-Lactate. (S)-Lactaldehyde + NAD+ + H2O <=> (S)-Lactate + NADH + H+ (R01446, EC 1.2.1.22). Catalysed by lactaldehyde dehydrogenase / glycolaldehyde dehydrogenase: CI960_16860.
- (R)-S-Lactoylglutathione <=> Methylglyoxal. (R)-S-Lactoylglutathione <=> Glutathione + Methylglyoxal (R02530, EC 4.4.1.5). Catalysed by lactoylglutathione lyase: CI960_01055.

Compounds on the reference map, across all species
Pyruvate; Acetyl-CoA; Acetate; Oxaloacetate; Succinate; Formate; Thiamin diphosphate; Phosphoenolpyruvate; Malonyl-CoA; Acetaldehyde; Fumarate; (S)-Malate; (S)-Lactate; Acetyl phosphate; (R)-Lactate; Acetoacetyl-CoA; (S)-Lactaldehyde; Ethanol; Methylglyoxal; (R)-Lactaldehyde; (R)-2-Hydroxybutane-1,2,4-tricarboxylate; (R)-2-Ethylmalate; alpha-Isopropylmalate; Acetylenedicarboxylate; (R)-S-Lactoylglutathione; 2-Hydroxyethylenedicarboxylate; 2-(alpha-Hydroxyethyl)thiamine diphosphate; Acetyl adenylate; 2-Propylmalate; Enzyme N6-(lipoyl)lysine; Enzyme N6-(dihydrolipoyl)lysine; [Dihydrolipoyllysine-residue acetyltransferase] S-acetyldihydrolipoyllysine

Modules complete in this genome
- Phosphate acetyltransferase-acetate kinase pathway, acetyl-CoA => acetate (M00579)
- Pyruvate oxidation, pyruvate => acetyl-CoA (M00307)
- CAM (Crassulacean acid metabolism), light (M00169)

Related pathways
- Glycolysis / Gluconeogenesis; Citrate cycle (TCA cycle); Fatty acid biosynthesis; Alanine, aspartate and glutamate metabolism; Glycine, serine and threonine metabolism; Valine, leucine and isoleucine biosynthesis; Lysine biosynthesis; Glyoxylate and dicarboxylate metabolism; Propanoate metabolism; Butanoate metabolism; Nicotinate and nicotinamide metabolism
